Pathway: Lysine degradation - Methylotuvimicrobium buryatense
KEGG pathway mbur00310
Organism: Methylotuvimicrobium buryatense (Prokaryotes > Bacteria > other Gammaproteobacteria > Methylotuvimicrobium)
Genes are placed on KEGG's reference pathway by orthology. The organism may not use every step.
Class: Metabolism > Amino acid metabolism

## Reactions
  5-Oxopentanoate <=> Glutarate. 5-Oxopentanoate + NAD+ + H2O <=> Glutarate + NADH + H+ (R02401, EC 1.2.1.20). Catalysed by succinate-semialdehyde dehydrogenase / glutarate-semialdehyde dehydrogenase: EQU24_11680, EQU24_21755.
  [Dihydrolipoyllysine-residue succinyltransferase] S-glutaryldihydrolipoyllysine => Glutaryl-CoA. Glutaryl-CoA + Enzyme N6-(dihydrolipoyl)lysine <=> CoA + [Dihydrolipoyllysine-residue succinyltransferase] S-glutaryldihydrolipoyllysine (R02571, EC 2.3.1.61). Catalysed by 2-oxoglutarate dehydrogenase E2 component (dihydrolipoamide succinyltransferase): odhB (EQU24_11660).
  Enzyme N6-(dihydrolipoyl)lysine => Enzyme N6-(lipoyl)lysine. Enzyme N6-(dihydrolipoyl)lysine + NAD+ <=> Enzyme N6-(lipoyl)lysine + NADH + H+ (R07618, EC 1.8.1.4). Catalysed by dihydrolipoyl dehydrogenase: lpdA (EQU24_06085), lpdA (EQU24_11665).
  D-Lysine <=> 6-Amino-2-oxohexanoate. D-Lysine + 2-Oxo acid <=> 6-Amino-2-oxohexanoate + D-Amino acid (R02851, EC 2.6.1.21). Catalysed by D-alanine transaminase: EQU24_03670.
